Protein homeostasis > ubiquitin-proteasome system > ubiquitin-fold protein conjugation > SUMO conjugation (sumoylation) > SUMO activating E1 heterodimer
Spirodela polyrhiza, MapMan bin assignment (PLAZA 5.0)

Identifier: 19.2.2.2.2
Parent bin: Protein homeostasis > ubiquitin-proteasome system > ubiquitin-fold protein conjugation > SUMO conjugation (sumoylation)
Child terms with annotated genes: Protein homeostasis > ubiquitin-proteasome system > ubiquitin-fold protein conjugation > SUMO conjugation (sumoylation) > SUMO activating E1 heterodimer > small component SAE1 (1); Protein homeostasis > ubiquitin-proteasome system > ubiquitin-fold protein conjugation > SUMO conjugation (sumoylation) > SUMO activating E1 heterodimer > large component SAE2 (1)

Protein homeostasis > ubiquitin-proteasome system > ubiquitin-fold protein conjugation > SUMO conjugation (sumoylation) > SUMO activating E1 heterodimer > small component SAE1 (1):
Spipo13G0025300

Protein homeostasis > ubiquitin-proteasome system > ubiquitin-fold protein conjugation > SUMO conjugation (sumoylation) > SUMO activating E1 heterodimer > large component SAE2 (1):
- Spipo3G0083700
